UMP biosynthesis via de novo pathway in Moina brachiata

Class: Pyrimidine metabolism. Proteins placed by automatic annotation (unreviewed entries).

Sub-pathway: orotate from (S)-dihydroorotate (quinone route)
Step 1 of 1: dihydroorotate dehydrogenase (quinone) (EC 1.3.5.2). Genes: EOG090X08P9 (A0A4Y7NJM8)
  (S)-dihydroorotate + a quinone = orotate + a quinol [RHEA:30187]
